Organism: Mus musculus (translated from human by orthology)

Regulation collected from pathway and interaction resources:
Ar (Androgen receptor) regulates transcription of [this gene product] [HTRIdb; PMID 20610535]

Target: Serinc4
Identifier: Q5XK03
Protein name: Serine incorporator 4